# Protein translocation > endoplasmic reticulum > co-translational insertion system > SRP (signal recognition particle) complex > component SRP54

Organism: Trifolium pratense
Source: MapMan bin assignment (PLAZA 5.0)

Genes assigned to this bin (6):
- TPR.G34356
- TPR.G37269
- TPR.G27500
- TPR.G37156
- TPR.G33916
- TPR.G38698

Identifier: 23.3.1.1.5
Parent bin: Protein translocation > endoplasmic reticulum > co-translational insertion system > SRP (signal recognition particle) complex
